MapMan bin: Photosynthesis
Species: Ananas comosus
Database: MapMan bin assignment (PLAZA 5.0)
Identifier: 1
Child terms with annotated genes: Photosynthesis > photophosphorylation (236); Photosynthesis > calvin cycle (38); Photosynthesis > photorespiration (19); Photosynthesis > CAM/C4 photosynthesis (7); Photosynthesis > carbon dioxide-bicarbonate interconversion (6)

Photosynthesis > photophosphorylation (236):
Aco019120, Aco021891, Aco000127, Aco010707, LOC109708493, Aco000239, LOC109729019, LOC109715296, Aco014682, LOC109723463, LOC109715863, LOC109708941, LOC109712800, LOC109728276, Aco012574, LOC109727937, Aco008322, LOC109723075, LOC109720648, LOC109718309, LOC109713574, Aco016796, Aco021946, Aco027634, Aco009399,
LOC109727209, Aco022932, LOC109723274, Aco004706, LOC109720928, Aco031440, Aco025937, Aco024840, LOC109715495, Aco009153, Aco010980, Aco019046, LOC109722628, Aco017388, Aco016599, LOC109715710, Aco005234, LOC109719524, LOC109727298, Aco026888, Aco029586, LOC109717304, LOC109715132, Aco001485, LOC109714765,
LOC109712015, Aco031823, LOC109711660, Aco018091, Aco009130, Aco008453, Aco008417, Aco021222, Aco007461, Aco030998, Aco018127, LOC109726399, LOC109713604, Aco015842, LOC109722316, Aco021893, LOC109725636, LOC109718490, LOC109714501, LOC109722310, Aco028211, Aco005794, Aco026428, Aco021892, LOC109715686,
LOC109711074, LOC109727263, Aco013890, LOC109703532, Aco006205, Aco021536, Aco008684, Aco029846, LOC109713196, Aco017253, Aco025623, Aco028753, LOC109713371, LOC109711353, LOC109710908, Aco027531, LOC109708219, Aco005156, Aco001057, LOC109725301, Aco030031, LOC109722229, LOC109715913, LOC109718636, Aco009131,
LOC109711611, Aco020798, Aco018942, Aco016617, Aco010071, Aco021752, LOC109715037, LOC109720143, Aco024399, Aco030227, LOC109717303, LOC109709281, LOC109727377, Aco025672, Aco020860, Aco021219, LOC109722742, LOC109703740, LOC109723255, Aco024831, Aco024830, LOC109708273, LOC109710943, Aco000107, Aco002893,
Aco016208, Aco021884, LOC109725400, Aco013889, Aco025938, Aco018515, LOC109706895, LOC109726444, Aco021970, LOC109727065, Aco006393, LOC109706448, Aco003308, Aco024161, Aco020234, LOC109721916, Aco006395, LOC109718402, LOC109722083, Aco001759, LOC109723538, Aco031132, LOC109724376, Aco022614, Aco004475,
Aco018356, Aco003529, LOC109712204, Aco027265, LOC109712651, Aco006315, LOC109707331, Aco024843, Aco004816, LOC109724443, Aco002227, Aco027652, LOC109706807, LOC109722066, Aco016793, LOC109725040, LOC109709811, LOC109717816, Aco002105, LOC109724842, Aco023195, Aco021882, LOC109726651, Aco004283, Aco008707,
Aco005939, Aco027695, LOC109715104, Aco014765, Aco008940, Aco012850, LOC109708262, Aco021422, LOC109712197, Aco014452, Aco019033, Aco001089, LOC109710055, Aco016838, LOC109726148, Aco006880, Aco031888, Aco031707, LOC109712434, LOC109711198, Aco030629, LOC109708069, LOC109726982, Aco030531, LOC109712312,
Aco015718, Aco002743, Aco008571, LOC109718944, LOC109706787, Aco010414, LOC109703525, Aco002700, Aco021881, Aco024692, LOC109728830, LOC109719111, Aco019126, LOC109727320, LOC109711579, Aco018686, Aco007464, Aco008910, LOC109726565, LOC109719099, Aco021223, Aco021224, Aco020827, Aco004858, LOC109710195,
Aco021888, Aco016261, Aco027632, LOC109722808, LOC109715745, LOC109722589, LOC109715091, Aco025778, LOC109709539, Aco018457, Aco016089

Photosynthesis > calvin cycle (38):
- Aco001008
- Aco001081
- Aco001430
- Aco003543
- Aco004162
- Aco007461
- Aco010414
- Aco011924
- Aco016692
- Aco016862
- Aco017282
- Aco017731
- Aco019071
- Aco021598
- Aco021883
- Aco022738
- Aco023960
- Aco027632
- Aco029859
- Aco030457
- LOC109703482 (triosephosphate isomerase, chloroplastic)
- LOC109708989 (phosphoglycerate kinase, chloroplastic)
- LOC109710489 (uncharacterized LOC109710489)
- LOC109711391 (ribulose bisphosphate carboxylase small chain clone 512-like)
- LOC109712951 (probable ribose-5-phosphate isomerase 3, chloroplastic)
- LOC109712952 (probable ribose-5-phosphate isomerase 3, chloroplastic)
- LOC109713596 (putative pterin-4-alpha-carbinolamine dehydratase)
- LOC109714017 (20 kDa chaperonin, chloroplastic-like)
- LOC109714484 (rubisco accumulation factor 1, chloroplastic-like)
- LOC109715746 (chaperonin-like RbcX protein 2, chloroplastic)
- LOC109716472 (fructose-bisphosphate aldolase 3, chloroplastic-like)
- LOC109719750 (sedoheptulose-1,7-bisphosphatase, chloroplastic)
- LOC109723031 (fructose-bisphosphate aldolase, chloroplastic)
- LOC109727298 (ruBisCO large subunit-binding protein subunit beta, chloroplastic)
- LOC109727786 (ribulose bisphosphate carboxylase/oxygenase activase 2, chloroplastic)
- LOC109728968 (malate dehydrogenase [NADP], chloroplastic)
- LOC109729019 (ruBisCO large subunit-binding protein subunit alpha-like)
- rbcL (ribulose-1,5-bisphosphate carboxylase/oxygenase large subunit)

Photosynthesis > photorespiration (19):
Aco003139 Aco003268 Aco005107 Aco007436 Aco008361 Aco010381 Aco014842 Aco017142 Aco021191 Aco022206 Aco028973 LOC109707944 LOC109712693 LOC109713946 LOC109716429 LOC109716982 LOC109721947 LOC109726590 LOC109727728

Photosynthesis > CAM/C4 photosynthesis (7):
Aco010095, Aco016429, Aco019631, LOC109707587, LOC109714314, LOC109715941, LOC109717254

Photosynthesis > carbon dioxide-bicarbonate interconversion (6):
- Aco001338
- Aco002732
- LOC109726140 (alpha carbonic anhydrase 1, chloroplastic-like)
- Aco016727
- LOC109722624 (carbonic anhydrase, chloroplastic-like)
- LOC109717402 (carbonic anhydrase, chloroplastic-like)
